One subsystem of EMBL GEMs Glutamicibacter arilaitensis Re117, a genome-scale metabolic model of Glutamicibacter arilaitensis Re117: 15 reactions and 18 genes.
The model file names no subsystems; reactions are grouped by the subsystem or pathway that their identifiers have in BiGG, VMH, KEGG or MetaCyc, so a group may be only a fragment of its pathway.

- CoA + S Succinyldihydrolipoamide -> Succinyl-CoA + Dihydrolipoamide in the cytosol. Oxoglutarate dehydrogenase (dihydrolipoamide S-succinyltransferase) (EC 2.3.1.61), encoded by AARI_RS05865 [WP_013348412_1] or sucB [WP_013349371_1].
- ATP + CoA + Succinate <-> ADP + Phosphate + Succinyl-CoA in the cytosol. Succinyl-CoA synthetase (ADP-forming) (EC 6.2.1.5), encoded by sucC [WP_013347948_1] and sucD [WP_013347949_1].
- 2-Demethylmenaquinol 8 + Fumarate -> 2-Demethylmenaquinone 8 + Succinate in the cytosol. Fumarate reductase (EC 1.3.99.1), encoded by (AARI_RS04135 [WP_013348091_1] and sdhA [WP_013348092_1] and AARI_RS04145 [WP_013348093_1] and WP_013348094.1) or (sdhA [WP_013348092_1] and AARI_RS04145 [WP_013348093_1] and WP_013348094.1 and AARI_RS09800 [WP_013349141_1]).
- Fumarate + H2O <-> L-Malate in the cytosol. Fumarase (EC 4.2.1.2), encoded by AARI_RS04340 [WP_013348130_1] or AARI_RS13770 [WP_013349889_1].
- L-Malate + Ubiquinone-8 -> Oxaloacetate + Ubiquinol-8 in the cytosol. Malate dehydrogenase (ubiquinone 8 as acceptor), encoded by WP_013348711.1.
- Acetyl-CoA + H2O + Oxaloacetate -> Citrate + CoA + H+ in the cytosol. Citrate synthase (EC 2.3.3.3), encoded by AARI_RS06450 [WP_013348525_1] or AARI_RS11795 [WP_013349519_1].
- Citrate <-> Isocitrate in the cytosol. Aconitase (EC 4.2.1.3), encoded by acnA [WP_013349342_1].
- Cis-Aconitate + H2O <-> Isocitrate in the cytosol. Aconitase (half-reaction B, Isocitrate hydro-lyase) (EC 4.2.1.3), encoded by acnA [WP_013349342_1].
- Isocitrate + NADP+ <-> 2-Oxoglutarate + CO2 + NADPH in the cytosol. Isocitrate dehydrogenase (NADP) (EC 1.1.1.42), encoded by AARI_RS03730 [WP_013348024_1].
- 2-Oxoglutarate + H+ -> CO2 + Succinic semialdehyde in the cytosol. 2 oxoglutarate decarboxylase (EC 4.1.1.71), encoded by AARI_RS06780 [WP_013348588_1].
- Citrate <-> Cis-Aconitate + H2O in the cytosol. Aconitase (half-reaction A, Citrate hydro-lyase) (EC 4.2.1.3), encoded by acnA [WP_013349342_1].
- Citrate -> Acetate + Oxaloacetate in the cytosol. Citrate lyase (EC 4.1.3.6), encoded by WP_013350554.1.
- L-Malate + Menaquinone 8 -> Menaquinol 8 + Oxaloacetate in the cytosol. Malate dehydrogenase (menaquinone 8 as acceptor), encoded by WP_013348711.1.
- Fumarate + Menaquinol 8 -> Menaquinone 8 + Succinate in the cytosol. Fumarate reductase, encoded by (AARI_RS04135 [WP_013348091_1] and sdhA [WP_013348092_1] and AARI_RS04145 [WP_013348093_1] and WP_013348094.1) or (sdhA [WP_013348092_1] and AARI_RS04145 [WP_013348093_1] and WP_013348094.1 and AARI_RS09800 [WP_013349141_1]).
- FADH2 + Fumarate -> FAD + Succinate in the cytosol. Succinate dehydrogenase (EC 1.3.5.1), encoded by (AARI_RS04135 [WP_013348091_1] and sdhA [WP_013348092_1] and AARI_RS04145 [WP_013348093_1] and WP_013348094.1) or (sdhA [WP_013348092_1] and AARI_RS04145 [WP_013348093_1] and WP_013348094.1 and AARI_RS09800 [WP_013349141_1]).

Genes: acnA, AARI_RS05865, sucB, WP_013350554.1, AARI_RS06450, AARI_RS11795, AARI_RS04135, sdhA, AARI_RS04145, WP_013348094.1, AARI_RS09800, AARI_RS04340, AARI_RS13770, AARI_RS03730, WP_013348711.1, AARI_RS06780, sucC, sucD

Subsystem: Citric Acid Cycle